Organism: Magnetospirillum fulvum. Proteins placed by automatic annotation (unreviewed entries).

Member: glycine hydroxymethyltransferase (EC 2.1.2.1); D-alanine 2-hydroxymethyltransferase (EC 2.1.2.7). Genes: glyA (SAMN04244559_00329, A0A1H6GR44), glyA (SAMN04244559_03070, A0A1H6JGI1)
  (6R)-5,10-methylene-5,6,7,8-tetrahydrofolate + glycine + H2O = (6S)-5,6,7,8-tetrahydrofolate + L-serine [RHEA:15481]
  (6R)-5,10-methylene-5,6,7,8-tetrahydrofolate + D-alanine + H2O = 2-methylserine + (6S)-5,6,7,8-tetrahydrofolate [RHEA:10064]
Member: methylenetetrahydrofolate reductase (NADH) (EC 1.5.1.54); methylenetetrahydrofolate reductase [NAD(P)H] (EC 1.5.1.20). Genes: SAMN04244559_01224 (A0A1H6HE07)
  (6S)-5-methyl-5,6,7,8-tetrahydrofolate + NAD(+) = (6R)-5,10-methylene-5,6,7,8-tetrahydrofolate + NADH + H(+) [RHEA:19821]
Member: methenyltetrahydrofolate cyclohydrolase (EC 3.5.4.9); methylenetetrahydrofolate dehydrogenase (NADP(+)) (EC 1.5.1.5). Genes: folD (SAMN04244559_02443, A0A1H6IFD4)
  (6R)-5,10-methenyltetrahydrofolate + H2O = (6R)-10-formyltetrahydrofolate + H(+) [RHEA:23700]
  (6R)-5,10-methylene-5,6,7,8-tetrahydrofolate + NADP(+) = (6R)-5,10-methenyltetrahydrofolate + NADPH [RHEA:22812]

Pathway: tetrahydrofolate interconversion (one-carbon metabolism) in Magnetospirillum fulvum.
